# Phenazine biosynthesis - Celeribacter ethanolicus
KEGG pathway ceh00405
Organism: Celeribacter ethanolicus (Prokaryotes > Bacteria > Alphaproteobacteria > Celeribacter)
Projected from a reference pathway through KEGG orthologs, so not all of it need apply to this organism.
Class: Metabolism > Biosynthesis of other secondary metabolites

Reactions
(5S,6S)-6-Amino-5-hydroxycyclohexa-1,3-diene-1-carboxylate <=> (1R,6S)-6-Amino-5-oxocyclohex-2-ene-1-carboxylate (R09707, EC 5.3.3.17). Catalysed by trans-2,3-dihydro-3-hydroxyanthranilate isomerase: CEW89_06205.
Chorismate => Anthranilate. Chorismate + L-Glutamine <=> Anthranilate + Pyruvate + L-Glutamate (R00986, EC 4.1.3.27). Catalysed by anthranilate synthase component I: CEW89_01190; anthranilate synthase component II: CEW89_06845.
